Endocytosis - Encephalitozoon romaleae
KEGG pathway ero04144
Organism: Encephalitozoon romaleae (Eukaryotes > Fungi > Fungi incertae sedis > Microsporidia)
Genes are placed on KEGG's reference pathway by orthology. The organism may not use every step.
Class: Cellular Processes > Transport and catabolism

[Genes]
* EROM_030230: phosphatidylinositol-4-phosphate-5-kinase [K00889; EC 2.7.1.68]
* EROM_111060: phospholipase D [K01115; EC 3.1.4.4]
* EROM_110140: hypothetical protein [K11824]
* EROM_030410: Hsp70 [K03283]
* EROM_020010: DnaK-like protein [K03283]
* EROM_050850: Grd19 sorting nexin-like protein [K17918]
* EROM_100230: Rho1-like RAS GTP-binding protein [K04513]
* EROM_080690: Rab5-like GTPase [K07889]
* EROM_061450: putative vacuolar protein sorting-associated Sec1-like protein [K12479]
* EROM_090850: GTP-binding protein [K07901]
* EROM_040610: RAS-related GTP-binding protein Rab11 [K07904]
* EROM_110410: putative Arf GTPase activating protein [K12492]
* EROM_081690: putative ARF GTPase activating protein [K12493]
* EROM_101030: ARF guanine nucleotide exchange factor [K18443]
